Organism: Erigeron canadensis
Source: MapMan bin assignment (PLAZA 5.0)

Genes assigned to this bin (4):
ECA233G0802 ECA233G1438 ECA236G4430 ECA240G1881

MapMan bin: RNA biosynthesis > RNA polymerase III-dependent transcription > TATA-box-binding protein (TBP)
Identifier: 15.4.1
Parent bin: RNA biosynthesis > RNA polymerase III-dependent transcription
